MapMan bin: Vesicle trafficking > post-Golgi trafficking > vesicle tethering > GARP/EARP complexes > component VPS51/UNH
Species: Dioscorea dumetorum
Database: MapMan bin assignment (PLAZA 5.0)
Identifier: 22.3.4.8.1
Parent bin: Vesicle trafficking > post-Golgi trafficking > vesicle tethering > GARP/EARP complexes

Genes assigned to this bin (2):
- DDU082G0039
- DDU479G0095
